Organism: Thermanaerosceptrum fracticalcis DRI-13, genome GCF_000746025.2 (Clostridia); 4 of 8 orthologous groups of one pathway present.

- Gnd, 6-phosphogluconate dehydrogenase (COG0362; EC 1.1.1.44): BR63_RS18065 (WP_081908037.1, 470 aa)
  6-phospho-D-gluconate + NADP(+) = D-ribulose 5-phosphate + CO2 + NADPH
- Rpe, Ribulose-5-phosphate 3-epimerase (COG0036; EC 5.1.3.1): BR63_RS06460 (WP_034423843.1, 218 aa)
  D-ribulose 5-phosphate = D-xylulose 5-phosphate
- RpiB, Ribose 5-phosphate isomerase B (COG0698; EC 5.3.1.6): BR63_RS12545 (WP_034420580.1, 149 aa)
  aldehydo-D-ribose 5-phosphate = D-ribulose 5-phosphate
- TalB, Transaldolase (COG0176; EC 2.2.1.2): BR63_RS12655 (WP_034425201.1, 215 aa)
  D-sedoheptulose 7-phosphate + D-glyceraldehyde 3-phosphate = D-erythrose 4-phosphate + beta-D-fructose 6-phosphate
Not found in this genome: Zwf (COG0364), Pgl (COG0363), RpiA (COG0120), TktA (COG0021)

Pathway or system: Pentose phosphate pathway.
